Ubiquinone biosynthesis in Paraburkholderia eburnea

Class: Cofactor biosynthesis. Proteins placed by automatic annotation (unreviewed entries).

Member: chorismate lyase (EC 4.1.3.40). Genes: ubiC (B0G62_101133, A0A2S4MMC8)
  chorismate = 4-hydroxybenzoate + pyruvate [RHEA:16505]
Member: 4-hydroxybenzoate polyprenyltransferase (EC 2.5.1.39). Genes: ubiA (B0G62_101458, A0A2S4MMT2)
  all-trans-octaprenyl diphosphate + 4-hydroxybenzoate = 4-hydroxy-3-(all-trans-octaprenyl)benzoate + diphosphate [RHEA:27782]
Member: 2-methoxy-6-polyprenyl-1,4-benzoquinol methylase (EC 2.1.1.201); demethylmenaquinone methyltransferase (EC 2.1.1.163). Genes: ubiE (B0G62_1355, A0A2S4LS80)
  a 2-methoxy-6-(all-trans-polyprenyl)benzene-1,4-diol + S-adenosyl-L-methionine = a 5-methoxy-2-methyl-3-(all-trans-polyprenyl)benzene-1,4-diol + S-adenosyl-L-homocysteine + H(+) [RHEA:28286]
  a 2-demethylmenaquinol + S-adenosyl-L-methionine = a menaquinol + S-adenosyl-L-homocysteine + H(+) [RHEA:42640]
Member: 4-hydroxy-3-polyprenylbenzoate decarboxylase (EC 4.1.1.98). Genes: ubiD (B0G62_11564, A0A2S4M0D4)
  a 4-hydroxy-3-(all-trans-polyprenyl)benzoate + H(+) = a 2-(all-trans-polyprenyl)phenol + CO2 [RHEA:41680]
Member: 3-demethylubiquinol 3-O-methyltransferase (EC 2.1.1.64); 2-polyprenyl-6-hydroxyphenol methylase (EC 2.1.1.222). Genes: ubiG (B0G62_12091, A0A2S4LXB5)
  a 3-demethylubiquinol + S-adenosyl-L-methionine = a ubiquinol + S-adenosyl-L-homocysteine + H(+) [RHEA:44380]
  a 3-(all-trans-polyprenyl)benzene-1,2-diol + S-adenosyl-L-methionine = a 2-methoxy-6-(all-trans-polyprenyl)phenol + S-adenosyl-L-homocysteine + H(+) [RHEA:31411]
Member: 3-demethoxyubiquinol 3-hydroxylase (EC 1.14.99.60). Genes: coq7 (B0G62_1236, A0A2S4LW02)
  a 5-methoxy-2-methyl-3-(all-trans-polyprenyl)benzene-1,4-diol + AH2 + O2 = a 3-demethylubiquinol + A + H2O [RHEA:50908]
Other members. Genes: ubiB (B0G62_1358, A0A2S4LS92), ubiJ (B0G62_1357, A0A2S4LSD9), B0G62_13321 (A0A2S4LSW1), B0G62_101490 (A0A2S4MMU5), ubiK (B0G62_101689, A0A2S4MNL8)
